L-threonine biosynthesis in Planctomyces bekefii

Class: Amino-acid biosynthesis. Proteins placed by automatic annotation (unreviewed entries).

Sub-pathway: L-threonine from L-aspartate
Step 3 of 5: homoserine dehydrogenase (EC 1.1.1.3). Genes: hom (E3A20_04720, A0A5C6MBN2)
  L-homoserine + NADP(+) = L-aspartate 4-semialdehyde + NADPH + H(+) [RHEA:15761]
